L-methionine biosynthesis via de novo pathway in Phyllobacterium bourgognense

Class: Amino-acid biosynthesis. Proteins placed by automatic annotation (unreviewed entries).

Sub-pathway: L-homocysteine from O-succinyl-L-homoserine
Step 1 of 1. Genes: metZ (C7476_101289, A0A368Z503)
  O-succinyl-L-homoserine + hydrogen sulfide = L-homocysteine + succinate [RHEA:27826]

Sub-pathway: L-homoserine from L-aspartate
Step 1 of 3: aspartate kinase (EC 2.7.2.4). Genes: C7476_113148 (A0A368YRA8)
  L-aspartate + ATP = 4-phospho-L-aspartate + ADP [RHEA:23776]
Step 2 of 3: aspartate-semialdehyde dehydrogenase (EC 1.2.1.11). Genes: asd (C7476_104133, A0A368YVZ7)
  L-aspartate 4-semialdehyde + phosphate + NADP(+) = 4-phospho-L-aspartate + NADPH + H(+) [RHEA:24284]

Sub-pathway: L-methionine from L-homocysteine (MetH route)
Step 1 of 1: methionine synthase (EC 2.1.1.13). Genes: C7476_109158 (A0A368YRS6)
  (6S)-5-methyl-5,6,7,8-tetrahydrofolate + L-homocysteine = (6S)-5,6,7,8-tetrahydrofolate + L-methionine [RHEA:11172]

Sub-pathway: O-acetyl-L-homoserine from L-homoserine
Step 1 of 1: homoserine O-acetyltransferase (EC 2.3.1.31). Genes: metXA (C7476_11389, A0A368YMV3)
  L-homoserine + acetyl-CoA = O-acetyl-L-homoserine + CoA [RHEA:13701]

Not placed at a step:
Other members. Genes: C7476_1052 (A0A368YV66)
